Secondary metabolism > phenolics > flavonoid biosynthesis > chalcones > chalcone synthase activity > regulatory substrate adaptor of SCF ubiquitin ligase (KFB-CHS)
Musa acuminata, MapMan bin assignment (PLAZA 5.0)

Identifier: 9.2.2.2.1.2
Parent bin: Secondary metabolism > phenolics > flavonoid biosynthesis > chalcones > chalcone synthase activity

Genes assigned to this bin (2):
- Ma04_g20980
- Ma05_g16090
